Siroheme biosynthesis in Pedobacter terrae

Class: Porphyrin-containing compound metabolism. Proteins placed by automatic annotation (unreviewed entries).

Sub-pathway: sirohydrochlorin from precorrin-2
Step 1 of 1: precorrin-2 dehydrogenase (EC 1.3.1.76). Genes: SAMN05421827_107170 (A0A1G7UXT7)
  precorrin-2 + NAD(+) = sirohydrochlorin + NADH + 2 H(+) [RHEA:15613]
